Glycerophospholipid biosynthesis

Organism: Bos taurus
Source: Reactome R-BTA-1483206; GO: glycerophospholipid biosynthetic process (GO:0046474)

Inferred computationally, by protein orthology, from the curated human pathway; names of forms and residue numbers follow that pathway's proteins.

Parent pathway: Phospholipid metabolism
Child pathways:
- Synthesis of PG (followed by: Acyl chain remodelling of PG)
- Acyl chain remodelling of PG
- Acyl chain remodeling of CL
- Acyl chain remodelling of PI
- Acyl chain remodelling of PE
- Synthesis of PS
- Synthesis of CL
- Synthesis of PA
- Synthesis of PE
- PI and PC transport between ER and Golgi membranes
- Hydrolysis of LPC
- Acyl chain remodeling of DAG and TAG
- Acyl chain remodelling of PS
- Acyl chain remodelling of PC
- Synthesis of PC
- Synthesis of PI

PMID: 21220505, 21382416, 19703651, 21704024, 21683693, 20823909

Steps, following the curated links (steps without a link are placed after those that make their inputs):

(1) CPNEs bind PL
Reaction: PL + CPNEs → CPNEs:PL
Takes place in: plasma membrane
Catalyst: CPNEs, protein-membrane adaptor activity
Activated by: Ca2+ [cytosol]
Where:
  PL = phospholipid
  CPNEs = any of CPNE1, CPNE3, CPNE6, CPNE7
  CPNEs:PL = complex of PL, CPNEs
PMID: 12440769, 9430674

(2) AGK:Mg2+ phosphorylates MAG, DAG
Reaction: ATP + MAG,DAG → LPA,PA + ADP
Takes place in: mitochondrial intermembrane space
Catalyst: AGK:Mg2+ [mitochondrial outer membrane], acylglycerol kinase activity (EC 2.7.1.94)
Where:
  MAG,DAG = any of DAG, MAG
  DAG = 1,2-diacyl-sn-glycerol
  MAG = monoacylglycerol
  LPA,PA = any of LPA, PA
  LPA = 1-octadec-9-enoylglycero-3-phosphate
  PA = phosphatidate(2-)
  AGK:Mg2+ = complex of AGK, Mg2+
PMID: 1168700, 15939762, 25002142, 22284826

(3) PGP:Mg2+ dimer hydrolyses G3P to glycerol
Reaction: H2O + G3P → Pi + Glycerol
Takes place in: cytosol
Catalyst: PGP:Mg2+ dimer, sn-glycerol 3-phosphatase activity (EC 3.1.3.21)
Where:
  G3P = sn-glycerol 3-phosphate(2-)
  PGP:Mg2+ dimer = complex of 2 PGP:Mg2+
  PGP:Mg2+ = complex of PGP, Mg2+
PMID: 26755581, 35272070, 39542419, 36198384, 24338473

Members (sub-pathways included) (115): A0A3Q1LJ33, A0A3Q1LP79, A0A3Q1LSC4, A0A3Q1M0P0, A0A3Q1MFE1, A0A3Q1MFE2, A0A3Q1MVZ7, A0A3Q1N293, ABHD3, ABHD4, ACP6, AGK, AGPAT1, AGPAT2, AGPAT3, AGPAT4, AGPAT5, CDIPT, CDS1, CDS2, CEPT1, CHAT, CHKA, CHKB, CHPT1, CPNE1, CPNE3, CPNE6, CPNE7, CRLS1, CSNK2A1, CSNK2A2, CSNK2B, DDHD1, DDHD2, DGAT1, DGAT2L6, E1BGU4, ETNK1, ETNK2, ETNPPL, F1MH02, F1MXA8, F1N5M4, G5E554, GNPAT, GPAM, GPAT2, GPAT3, GPAT4, GPD1, GPD1L, GPD2, HADHA, HADHB, LOC516378, LPCAT1, LPCAT2, LPCAT3, LPCAT4, LPGAT1, LPIN1, LPIN2, LPIN3, MBOAT1, MBOAT7, MFSD2A, MGLL, MIGA1, MIGA2, OSBPL10, OSBPL5, OSBPL8, PCTPC, PCYT1A, PCYT1B, PCYT2, PEMT, PGP, PHOSPHO1, PITPNB, PITPNM1, PITPNM2, PLA2G12A, PLA2G15, PLA2G16, PLA2G1B, PLA2G2A, PLA2G2D1, PLA2G2E, PLA2G3, PLA2G4A, PLA2G4B, PLA2G4D, PLA2G4E, PLA2G4F, PLA2G5, PLA2G6, PLA2R1, PLAAT1, PLAAT5, PLBD1, PLD1, PLD2, PLD6, PNPLA2, PNPLA8, PTDSS1, SELENOI, SLC44A2, SLC44A3, SLC44A4, STARD10, STARD7, TMEM86B